Target: A0A8J8XWU2
Organism: Rattus norvegicus (translated from human by orthology)
Evidence: text mining, prediction, high-throughput screens or automatic expansion of pathway diagrams; not curated as such by hand
Identifier: A0A8J8XWU2

Text-mined or predicted regulation:
- Transcription factors without a cited paper, each regulates transcription of A0A8J8XWU2: A0A8I5ZMQ8, E2f4, Esr1, Ets1, Fos, Foxa1, Gata3, Hnf4a, Tfap2c [PAZAR, DoRothEA confidence D]; Nrf1 [ENCODE-proximal]; Nrif1, Setdb1 [ReMap, DoRothEA confidence D]